Hydrogen sulfide biosynthesis in Flavobacterium sediminis

Class: Sulfur metabolism. Proteins placed by automatic annotation (unreviewed entries).

Sub-pathway: sulfite from sulfate
Step 2 of 3: adenylyl-sulfate kinase (EC 2.7.1.25). Genes: cysC (DI487_03730, A0A2U8QSC6)
  adenosine 5'-phosphosulfate + ATP = 3'-phosphoadenylyl sulfate + ADP + H(+) [RHEA:24152]
